Organism: Sphingobium wenxiniae LL03. Proteins placed by automatic annotation (unreviewed entries).

Member: glycerol-3-phosphate dehydrogenase [NAD(P)(+)] (EC 1.1.1.94); glycerol-3-phosphate dehydrogenase (NAD(+)) (EC 1.1.1.8). Genes: gpsA (L485_13610, T0G999)
  sn-glycerol 3-phosphate + NAD(+) = dihydroxyacetone phosphate + NADH + H(+) [RHEA:11092]
  sn-glycerol 3-phosphate + NADP(+) = dihydroxyacetone phosphate + NADPH + H(+) [RHEA:11096]

Pathway: glycerophospholipid metabolism (membrane lipid metabolism) in Sphingobium wenxiniae LL03.
